Vesicle trafficking > multi-pathway trafficking regulation > target membrane fusion > regulation > regulatory protein (alpha-SNAP/SEC17)
Glycine max, MapMan bin assignment (MapMan store resource 533)

Identifier: 22.5.3.2.5
Parent bin: Vesicle trafficking > multi-pathway trafficking regulation > target membrane fusion > regulation

Genes assigned to this bin (5):
SNAP02, SNAP09, SNAP11, SNAP14, SNAP18
